3-deoxy-D-manno-octulosonate biosynthesis in Sinorhizobium fredii NGR234

Class: Carbohydrate biosynthesis. Proteins placed by automatic annotation (unreviewed entries).

Sub-pathway: 3-deoxy-D-manno-octulosonate from D-ribulose 5-phosphate
Step 2 of 3: 3-deoxy-8-phosphooctulonate synthase (EC 2.5.1.55). Genes: kdsA (NGR_c12790, C3MBJ8)
  D-arabinose 5-phosphate + phosphoenolpyruvate + H2O = 3-deoxy-alpha-D-manno-2-octulosonate-8-phosphate + phosphate [RHEA:14053]
